Pathway: Apoptosis - multiple species - Sarcophilus harrisii (Tasmanian devil)
KEGG pathway shr04215
Organism: Sarcophilus harrisii (Tasmanian devil) (Eukaryotes > Animals > Mammals > other Metatheria)
Derived from the reference map by orthology, which does not show that the pathway is active here.
Class: Cellular Processes > Cell growth and death

Apoptosis is an evolutionarily conserved process used by multicellular organisms to developmentally regulate cell number or to eliminate cells that are potentially detrimental to the organism. The major players are caspases, caspase inhibitors, members of the Bcl-2 family of pro- and anti-apoptotic proteins and adaptors of the Ced-4/APAF-1 type. Mammals, by comparison with Caenorhabditis and Drosophila, exhibit highly complex extrinsic and intrinsic pathways for apoptosis induction. However, recent analyses of whole genome sequences from cnidarians (e.g. Hydra) suggest that the caspase and Bcl-2 families were already highly complex in cnidarians and that Caenorhabditis and Drosophila lost many of the genes involved in apoptosis.

Interactions and regulation (reference wiring, genes placed by orthology)
- Key: -> activation, -| inhibition, => induced expression, =| repressed expression, --- binding, -+- dissociation, ..> indirect effect, -/- lost interaction, ... state change.
- TNFRSF1A -> FADD
- FADD -> CASP8
- CASP8 -> CASP7
- BID/BCL2L11/BBC3 -| BCL2/BCL2L1
- BCL2/BCL2L1 -| BAK1
- DIABLO -| XIAP group (XIAP, BIRC5, 100914028 [BIRC2_3], 100933131 [BIRC2_3])
- XIAP group -| CASP9; CASP7; CASP3/100922757 [CASP3]
- CASP9 -> CASP7; CASP3/100922757 [CASP3]
- HTRA2 -| XIAP group
- SEPTIN4 -| XIAP group
- 100919671 [CYC]/111721251 [CYC] -> APAF1
- APAF1 -> CASP9
- MAPK9/MAPK10/MAPK8 -> APAF1 (indirect effect)
- BIRC7 -| CASP7
- NGFR/100931911 [NGFR] -> FADD
- BCL2L1 -| BAK1

Genes
- TNFRSF1A (100919788): tumor necrosis factor receptor superfamily member 1A [K03158]
- FADD (100925732): FAS-associated death domain protein [K02373]
- CASP8 (100931580): caspase-8 [K04398; EC 3.4.22.61]
- CASP7 (100927801): caspase-7 [K04397; EC 3.4.22.60]
- CASP3 (100922500): caspase-3 [K02187; EC 3.4.22.56]
- 100922757: caspase-3-like [K02187; EC 3.4.22.56]
- BID (100929676): BH3-interacting domain death agonist [K04726]
- BCL2L11 (100932232): LOW QUALITY PROTEIN: bcl-2-like protein 11 [K16341]
- BBC3 (116423037): LOW QUALITY PROTEIN: bcl-2-binding component 3 [K10132]
- BCL2 (100934666): apoptosis regulator Bcl-2 [K02161]
- BCL2L1 (100915548): bcl-2-like protein 1 isoform X1 [K04570]
- BAK1 (100916731): bcl-2 homologous antagonist/killer isoform X2 [K14021]
- 100919671: cytochrome c 2 [K08738]
- 111721251: cytochrome c [K08738]
- APAF1 (100932636): apoptotic protease-activating factor 1 isoform X1 [K02084]
- CASP9 (100931481): caspase-9 [K04399; EC 3.4.22.62]
- DIABLO (100925410): diablo homolog, mitochondrial [K10522]
- HTRA2 (100923981): serine protease HTRA2, mitochondrial [K08669; EC 3.4.21.108]
- SEPTIN4 (100917254): septin-4 [K16943]
- 100914028: baculoviral IAP repeat-containing protein 2 isoform X1 [K16060]
- 100933131: baculoviral IAP repeat-containing protein 3 isoform X1 [K16060]
- XIAP (100928240): E3 ubiquitin-protein ligase XIAP [K04725; EC 2.3.2.27]
- BIRC5 (100934619): baculoviral IAP repeat-containing protein 5 [K08731]
- MAPK9 (100924267): mitogen-activated protein kinase 9 isoform X1 [K04440; EC 2.7.11.24]
- MAPK10 (100928480): mitogen-activated protein kinase 10 isoform X1 [K04440; EC 2.7.11.24]
- MAPK8 (100930815): mitogen-activated protein kinase 8 isoform X1 [K04440; EC 2.7.11.24]
- BOK (100929828): bcl-2-related ovarian killer protein [K02561]
- BIRC7 (100918596): LOW QUALITY PROTEIN: baculoviral IAP repeat-containing protein 7 [K16061]
- NGFR (100927086): tumor necrosis factor receptor superfamily member 16 [K02583]
- 100931911: death domain-containing membrane protein NRADD [K02583]
- BECN1 (100931761): beclin-1 isoform X1 [K08334]
- BIRC6 (100915294): baculoviral IAP repeat-containing protein 6 isoform X1 [K10586; EC 2.3.2.23]
